Glycerophospholipid metabolism in Paramagnetospirillum kuznetsovii

Class: Membrane lipid metabolism. Proteins placed by automatic annotation (unreviewed entries).

Member: glycerol-3-phosphate dehydrogenase [NAD(P)(+)] (EC 1.1.1.94); glycerol-3-phosphate dehydrogenase (NAD(+)) (EC 1.1.1.8). Genes: gpsA (CU669_06665, A0A364P175)
  sn-glycerol 3-phosphate + NAD(+) = dihydroxyacetone phosphate + NADH + H(+) [RHEA:11092]
  sn-glycerol 3-phosphate + NADP(+) = dihydroxyacetone phosphate + NADPH + H(+) [RHEA:11096]
